N-acetylmuramate degradation in Vibrio comitans NBRC 102076

Class: Amino-sugar metabolism. Proteins placed by automatic annotation (unreviewed entries).

Member: N-acetylmuramic acid 6-phosphate etherase (EC 4.2.1.126). Genes: murQ2 (VCO01S_14580, A0A4Y3IMB1)
  N-acetyl-D-muramate 6-phosphate + H2O = N-acetyl-D-glucosamine 6-phosphate + (R)-lactate [RHEA:26410]
